Phenylalanine metabolism in Monodelphis domestica
Subsystem of 13616 (GEMsforTrophicLevels), a genome-scale metabolic model of Monodelphis domestica. It holds 6 reactions and 3 genes.

1. Phenylalanine Transaminase, Mitochondrial (PHETA1m), EC 2.6.1.58
   AKG + phenylalanine <=> glutamate + phenylpyruvate  (mitochondria)
   Genes: TAT or GOT2

2. Formation of Phenyl-Lactate (PHLAC), EC 1.1.1.28
   NAD+ + Phenyllactate <=> H+ + NADH + phenylpyruvate  (cytosol)

3. Hydroxylation of 3- (3-Hydroxyphenyl)Propionate (3HPPPNOHc), EC 3.1.1.4
   H+ + NADPH + O2 + 3-(3-Hydroxy-Phenyl)Propionate => H2O + NADP+ + 3-(3-Hydroxy-Phenyl)Propionate Hydroxy Derivative  (cytosol)
   Evidence: PMID 11375750

4. Glucuronidation of 3- (3-Hydroxyphenyl)Propionate Hydroxy Derivative (3HPPPNOHGLUCc)
   UDP-glucuronate + 3-(3-Hydroxy-Phenyl)Propionate Hydroxy Derivative => H+ + UDP + 3-(3-Hydroxy-Phenyl)Propionate Hydroxy Derivative Glucuronide  (cytosol)
   Evidence: PMID 11375750

5. Phenylacetate Coenzyme A Ligase, Mitochondrial (PACCOALm)
   ATP + CoA + phenylacetate => AMP + PPi + phenylacetyl-CoA  (mitochondria)

6. Glycine-N-Acetyltransferase (GLYNATm)
   glycine + phenylacetyl-CoA <=> CoA + H+ + phenylacetylglycine  (mitochondria)
   Genes: ENSMODG00000020175
   Evidence: PMID 18854818, 21591676